EMBL GEMs Amycolatopsis saalfeldensis DSM 44993: Starch and sucrose metabolism
Organism: Amycolatopsis saalfeldensis DSM 44993
4 reactions and 5 genes.
The model file names no subsystems; reactions are grouped by the subsystem or pathway that their identifiers have in BiGG, VMH, KEGG or MetaCyc, so a group may be only a fragment of its pathway.

reaction | equation | compartment | EC | gene rule | PMID
Beta-glucosidase | H2O + Cellobiose -> 2 D-Glucose | cytosol | 3.2.1.74 | WP_091616935.1 or WP_091617229.1 | -
Beta-glucoside kinase | ATP + H2O + Cellobiose -> ADP + D-Glucose 6-phosphate + D-Glucose + H+ | cytosol | - | WP_091626040.1 | -
Alpha glucosidase | H2O + Maltose -> 2 D-Glucose | cytosol | 3.2.1.20 | WP_091619674.1 | -
Maltose phosphorylase | Maltose + Phosphate -> D-Glucose + Beta D Glucose 1 phosphate | cytosol | 2.4.1.8 | WP_091617094.1 | -

Genes: WP_091616935.1, WP_091617229.1, WP_091626040.1, WP_091619674.1, WP_091617094.1